A KEGG organism pathway
Organism: Mycolicibacillus parakoreensis (Prokaryotes > Bacteria > Actinomycetota > Mycolicibacillus)
Genes are placed on KEGG's reference pathway by orthology. The organism may not use every step.
Only part of this genome's gene assignments is listed here.

[Reaction sequence 1]
(1) L-Glutamate => N-Acetyl-L-glutamate. Acetyl-CoA + L-Glutamate <=> CoA + N-Acetyl-L-glutamate (R00259, EC 2.3.1.1). Catalysed by amino-acid N-acetyltransferase: MIU77_11865; glutamate N-acetyltransferase / amino-acid N-acetyltransferase: argJ (MIU77_08835).
(2) N-Acetyl-L-glutamate => N-Acetyl-L-glutamate 5-phosphate. ATP + N-Acetyl-L-glutamate <=> ADP + N-Acetyl-L-glutamate 5-phosphate (R02649, EC 2.7.2.8). Catalysed by acetylglutamate kinase: argB (MIU77_08830).
(3) N-Acetyl-L-glutamate 5-phosphate => N-Acetyl-L-glutamate 5-semialdehyde. N-Acetyl-L-glutamate 5-semialdehyde + Orthophosphate + NADP+ <=> N-Acetyl-L-glutamate 5-phosphate + NADPH + H+ (R03443, EC 1.2.1.38). Catalysed by N-acetyl-gamma-glutamyl-phosphate reductase: argC (MIU77_08840).
(4) N-Acetyl-L-glutamate 5-semialdehyde => N-Acetylornithine. N-Acetylornithine + 2-Oxoglutarate <=> N-Acetyl-L-glutamate 5-semialdehyde + L-Glutamate (R02283, EC 2.6.1.11). Catalysed by acetylornithine/N-succinyldiaminopimelate aminotransferase: MIU77_08825.
(5) N-Acetylornithine <=> L-Ornithine. N-Acetylornithine + L-Glutamate <=> L-Ornithine + N-Acetyl-L-glutamate (R02282, EC 2.3.1.35). Catalysed by glutamate N-acetyltransferase / amino-acid N-acetyltransferase: argJ.

[Reaction sequence 2]
(1) Carbamoyl phosphate + L-Ornithine => L-Citrulline. Carbamoyl phosphate + L-Ornithine <=> Orthophosphate + L-Citrulline (R01398, EC 2.1.3.3). Catalysed by ornithine carbamoyltransferase: argF (MIU77_08820).
(2) L-Citrulline + L-Aspartate => N-(L-Arginino)succinate. ATP + L-Citrulline + L-Aspartate <=> AMP + Diphosphate + N-(L-Arginino)succinate (R01954, EC 6.3.4.5). Catalysed by argininosuccinate synthase: MIU77_08810.
(3) N-(L-Arginino)succinate => L-Arginine + Fumarate. N-(L-Arginino)succinate <=> Fumarate + L-Arginine (R01086, EC 4.3.2.1). Catalysed by argininosuccinate lyase: argH (MIU77_08805).

[Reaction sequence 3 (genes listed for only part of it)]
(1) Ammonia => L-Glutamine. ATP + L-Glutamate + Ammonia <=> ADP + Orthophosphate + L-Glutamine (R00253, EC 6.3.1.2). Catalysed by glutamine synthetase: glnA (MIU77_06730), glnA (MIU77_06775).
(2) L-Glutamine => Carbamoyl phosphate. 2 ATP + L-Glutamine + HCO3- + H2O <=> 2 ADP + Orthophosphate + L-Glutamate + Carbamoyl phosphate (R00575, EC 6.3.5.5). Catalysed by carbamoyl-phosphate synthase large subunit: carB (MIU77_09765); carbamoyl-phosphate synthase small subunit: carA (MIU77_09770).
(3) Carbamoyl phosphate => L-Citrulline. Reaction R01398 (argF), as in step 1 of reaction sequence 2.
(4) L-Citrulline => N-(L-Arginino)succinate. Reaction R01954 (MIU77_08810), as in step 2 of reaction sequence 2.
(5) N-(L-Arginino)succinate => L-Arginine. Reaction R01086 (argH), as in step 3 of reaction sequence 2.
(6) L-Arginine => CO2 + Ammonia. Reaction R13308.

[Further reactions]
L-Glutamate <=> Ammonia. L-Glutamate + NAD+ + H2O <=> 2-Oxoglutarate + Ammonia + NADH + H+ (R00243, EC 1.4.1.2). Catalysed by glutamate dehydrogenase: MIU77_05745.
L-Glutamate <=> Ammonia. L-Glutamate + NADP+ + H2O <=> 2-Oxoglutarate + Ammonia + NADPH + H+ (R00248, EC 1.4.1.4). Catalysed by glutamate dehydrogenase (NADP+): gdhA (MIU77_03775).
L-Glutamine => Ammonia. L-Glutamine + H2O <=> L-Glutamate + Ammonia (R00256, EC 3.5.1.2, 6.3.5.5). Catalysed by glutaminase: glsA (MIU77_08655); carbamoyl-phosphate synthase large subunit: carB; carbamoyl-phosphate synthase small subunit: carA; phosphoribosylformylglycinamidine synthase subunit PurQ / glutaminase: purQ (MIU77_02760).
2-Oxoglutarate => L-Glutamate. L-Alanine + 2-Oxoglutarate <=> Pyruvate + L-Glutamate (R00258, EC 2.6.1.2). Catalysed by alanine-synthesizing transaminase: MIU77_17190.

The pathway described above: Arginine biosynthesis - Mycolicibacillus parakoreensis
KEGG pathway mpak00220
Class: Metabolism > Amino acid metabolism

[Modules complete in this genome]
Ornithine biosynthesis, glutamate => ornithine (M00028)
Arginine biosynthesis, ornithine => arginine (M00844)
